Organism: Adhaeribacter radiodurans. Proteins placed by automatic annotation (unreviewed entries).

Sub-pathway: L-asparagine from L-aspartate (ammonia route)
Step 1 of 1: aspartate--ammonia ligase (EC 6.3.1.1). Genes: asnA (HUW48_11770, A0A7L7L811)
  L-aspartate + NH4(+) + ATP = L-asparagine + AMP + diphosphate + H(+) [RHEA:11372]

Pathway: L-asparagine biosynthesis (amino-acid biosynthesis) in Adhaeribacter radiodurans.
